L-valine biosynthesis in Geobacillus genomosp. 3

Class: Amino-acid biosynthesis. Proteins placed by automatic annotation (unreviewed entries).

Sub-pathway: L-valine from pyruvate
Step 1 of 4: acetolactate synthase (EC 2.2.1.6). Genes: M493_03955 (S5Z286), M493_13780 (S5Z825), M493_13785 (S5ZRD9)
  2 pyruvate + H(+) = (2S)-2-acetolactate + CO2 [RHEA:25249]
Step 2 of 4: ketol-acid reductoisomerase (NADP(+)) (EC 1.1.1.86); ketol-acid reductoisomerase [NAD(P)(+)] (EC 1.1.1.383). Genes: ilvC (M493_13775, S6A3D0)
  (2R)-2,3-dihydroxy-3-methylbutanoate + NADP(+) = (2S)-2-acetolactate + NADPH + H(+) [RHEA:22068]
  (2R,3R)-2,3-dihydroxy-3-methylpentanoate + NADP(+) = (S)-2-ethyl-2-hydroxy-3-oxobutanoate + NADPH + H(+) [RHEA:13493]
Step 3 of 4: dihydroxy-acid dehydratase (EC 4.2.1.9). Genes: ilvD (M493_10485, S5ZPI1)
  (2R)-2,3-dihydroxy-3-methylbutanoate = 3-methyl-2-oxobutanoate + H2O [RHEA:24809]
  (2R,3R)-2,3-dihydroxy-3-methylpentanoate = (S)-3-methyl-2-oxopentanoate + H2O [RHEA:27694]
Step 4 of 4: branched-chain-amino-acid transaminase (EC 2.6.1.42). Genes: ilvE (M493_13795, S5ZF73)
  L-valine + 2-oxoglutarate = 3-methyl-2-oxobutanoate + L-glutamate [RHEA:24813]
  L-isoleucine + 2-oxoglutarate = (S)-3-methyl-2-oxopentanoate + L-glutamate [RHEA:24801]
  L-leucine + 2-oxoglutarate = 4-methyl-2-oxopentanoate + L-glutamate [RHEA:18321]
